A KEGG organism pathway
Organism: Vibrio coralliilyticus RE98 (Prokaryotes > Bacteria > other Gammaproteobacteria > Vibrio)
Projected from a reference pathway through KEGG orthologs, so not all of it need apply to this organism.

## Reactions
Homogentisate => 4-Maleylacetoacetate. Homogentisate + Oxygen <=> 4-Maleylacetoacetate (R02519, EC 1.13.11.5). Catalysed by homogentisate 1,2-dioxygenase: IX92_06125.
4-Maleylacetoacetate <=> 4-Fumarylacetoacetate (R03181, EC 5.2.1.2). Catalysed by maleylacetoacetate isomerase: IX92_06135.
4-Fumarylacetoacetate => Fumarate + Acetoacetate. Acetoacetate + Fumarate <=> 4-Fumarylacetoacetate + H2O (R01364, EC 3.7.1.2). Catalysed by fumarylacetoacetate (FAA) hydrolase: IX92_06130.

The pathway described above: Styrene degradation - Vibrio coralliilyticus RE98
KEGG pathway vcy00643
Class: Metabolism > Xenobiotics biodegradation and metabolism
